EMBL GEMs Algoriphagus terrigena DSM 22685: Citric Acid Cycle
Organism: Algoriphagus terrigena DSM 22685
10 reactions and 15 genes.
The model file names no subsystems; reactions are grouped by the subsystem or pathway that their identifiers have in BiGG, VMH, KEGG or MetaCyc, so a group may be only a fragment of its pathway.

1. Oxoglutarate dehydrogenase (dihydrolipoamide S-succinyltransferase) (AKGDb), EC 2.3.1.61
   CoA + S Succinyldihydrolipoamide -> Succinyl-CoA + Dihydrolipoamide  (cytosol)
   Genes: WP_026966071.1 or WP_026967933.1

2. Succinyl-CoA synthetase (ADP-forming) (SUCOAS), EC 6.2.1.5
   ATP + CoA + Succinate <-> ADP + Phosphate + Succinyl-CoA  (cytosol)
   Genes: WP_026967032.1 and WP_026969251.1

3. Fumarase (FUM), EC 4.2.1.2
   Fumarate + H2O <-> L-Malate  (cytosol)
   Genes: WP_026966748.1

4. Malate dehydrogenase (MDH), EC 1.1.1.37
   L-Malate + NAD+ <-> H+ + NADH + Oxaloacetate  (cytosol)
   Genes: WP_026966193.1 or WP_026966221.1 or WP_026969632.1

5. Citrate synthase (CS), EC 2.3.3.3
   Acetyl-CoA + H2O + Oxaloacetate -> Citrate + CoA + H+  (cytosol)
   Genes: WP_026965943.1

6. Aconitase (ACONT), EC 4.2.1.3
   Citrate <-> Isocitrate  (cytosol)
   Genes: WP_026966156.1

7. Isocitrate dehydrogenase (NADP) (ICDHyr), EC 1.1.1.42
   Isocitrate + NADP+ <-> 2-Oxoglutarate + CO2 + NADPH  (cytosol)
   Genes: WP_026967691.1

8. 2-Oxogluterate dehydrogenase (AKGDH), EC 2.3.1.61
   2-Oxoglutarate + CoA + NAD+ -> CO2 + NADH + Succinyl-CoA  (cytosol)
   Genes: WP_026967931.1 and WP_026967933.1 and WP_026967934.1

9. 2 oxoglutarate decarboxylase (OXGDC), EC 4.1.1.71
   2-Oxoglutarate + H+ -> CO2 + Succinic semialdehyde  (cytosol)
   Genes: WP_051315306.1

10. Succinate dehydrogenase (SUCD1), EC 1.3.5.1
   FADH2 + Fumarate -> FAD + Succinate  (cytosol)
   Genes: WP_026967888.1